Reactions with no subsystem in Halopteris paniculata (part 13 of 13)
Subsystem of phaeogem Halopteris paniculata, a genome-scale metabolic model of Halopteris paniculata. It holds 1059 reactions and 3877 genes.

- ATP + a [pyruvate dehydrogenase E1 α subunit]-L-serine -> ADP + a [pyruvate dehydrogenase E1 α subunit]-L-serine phosphate + H+ in the cytosol. ATP:[pyruvate dehydrogenase (acetyl-transferring)] phosphotransferase, encoded by (H_paniculata_contig1182_1167_1) or (H_paniculata_contig6027_13700_1) or (H_paniculata_contig228_6083_1).
- a [pyruvate dehydrogenase E1 α subunit]-L-serine phosphate + H2O -> a [pyruvate dehydrogenase E1 α subunit]-L-serine + phosphate in the cytosol. [pyruvate dehydrogenase (acetyl-transferring)]-phosphatase, encoded by (H_paniculata_contig15220_3072_1) or (H_paniculata_contig2121_5560_1) or (H_paniculata_contig3479_9276_1) or (H_paniculata_contig3479_9277_1) or (H_paniculata_contig15220_3072_1 and H_paniculata_contig3479_9276_1 and H_paniculata_contig3479_9277_1) or (H_paniculata_contig15220_3072_1 and H_paniculata_contig3479_9277_1).
- 2 S-adenosyl-L-methionine + a sulfurated + dethiobiotin + 2 a reduced [2Fe-2S] ferredoxin -> an unsulfurated + biotin + 2 5'-deoxyadenosine + 2 an oxidized [2Fe-2S] ferredoxin + 2 L-methionine in the cytosol. bioB, encoded by H_paniculata_contig743_15412_1.
- 2 an oxidized [2Fe-2S] ferredoxin + NADH -> 2 a reduced [2Fe-2S] ferredoxin + NAD+ + H+ in the cytosol. ferredoxin-NAD+ reductase, encoded by (H_paniculata_contig855_16523_1) or (H_paniculata_contig1253_1592_1).
- 2 S-adenosyl-L-methionine + adenine2503 in 23S rRNA + 2 a reduced [2Fe-2S] ferredoxin -> 5'-deoxyadenosine + S-adenosyl-L-homocysteine + L-methionine + a 2-methyladenine2503 in 23S rRNA + 2 an oxidized [2Fe-2S] ferredoxin in the cytosol. 23S rRNA (adenine2503-C2)-methyltransferase, encoded by (H_paniculata_contig14372_2629_1) or (H_paniculata_contig2570_7002_1) or (H_paniculata_contig25926_7074_1) or (H_paniculata_contig25217_6866_1).
- a [DNA]-3'-hydroxyl + H2O -> a [DNA]-3'-hydroxyl + a 2'-deoxyribonucleoside 5'-monophosphate in the cytosol. 3.1.11.2-RXN, encoded by (H_paniculata_contig38845_10138_1) or (H_paniculata_contig667_14554_1) or (H_paniculata_contig7997_16014_1) or (H_paniculata_contig1962_4985_1).
- a [protein] (L-serine/L-threonine) phosphate + H2O -> a [protein]-(L-serine/L-threonine) + phosphate in the cytosol. 3-hydroxy 3-methylglutaryl coenzymeA reductase phosphatase, encoded by (H_paniculata_contig1592_3429_1) or (H_paniculata_contig1494_2942_1) or (H_paniculata_contig159_3416_1) or (H_paniculata_contig684_14765_1) or (H_paniculata_contig24808_6737_1) or (H_paniculata_contig2701_7392_1) or (H_paniculata_contig21628_5710_1 and H_paniculata_contig6721_14625_1) or (H_paniculata_contig14825_2871_1) or (H_paniculata_contig3516_9359_1) or (H_paniculata_contig3738_9846_1) or (H_paniculata_contig4271_10927_1) or (H_paniculata_contig6427_14236_1) or (H_paniculata_contig9994_17570_1) or (H_paniculata_contig205_5312_1) or (H_paniculata_contig783_15855_1) or (H_paniculata_contig4430_11198_1) or (H_paniculata_contig128_1757_1) or (H_paniculata_contig1607_3516_1) or (H_paniculata_contig10980_635_1) or (H_paniculata_contig915_16966_1) or (H_paniculata_contig1687_3845_1) or (H_paniculata_contig14686_2797_1) or (H_paniculata_contig6298_14071_1) or (H_paniculata_contig2127_5577_1) or (H_paniculata_contig1385_2360_1) or (H_paniculata_contig4102_10573_1) or (H_paniculata_contig417_10714_1) or (H_paniculata_contig656_14420_1) or (H_paniculata_contig1082_527_1) or (H_paniculata_contig65_14331_1) or (H_paniculata_contig5667_13203_1) or (H_paniculata_contig2209_5845_1) or (H_paniculata_contig2121_5560_1) or (H_paniculata_contig7790_15816_1) or (H_paniculata_contig8116_16137_1) or (H_paniculata_contig1404_2468_1) or (H_paniculata_contig8292_16313_1) or (H_paniculata_contig7972_15995_1) or (H_paniculata_contig10638_416_1) or (H_paniculata_contig3611_9588_1) or (H_paniculata_contig3502_9324_1) or (H_paniculata_contig4868_11999_1) or (H_paniculata_contig1340_2126_1) or (H_paniculata_contig5938_13571_1) or (H_paniculata_contig6907_14835_1) or (H_paniculata_contig1376_2314_1) or (H_paniculata_contig13191_1997_1) or (H_paniculata_contig1613_3536_1) or (H_paniculata_contig1082_529_1) or (H_paniculata_contig3078_8337_1) or (H_paniculata_contig13847_2359_1) or (H_paniculata_contig289_7881_1) or (H_paniculata_contig4422_11183_1) or (H_paniculata_contig452_11362_1) or (H_paniculata_contig1284_1782_1) or (H_paniculata_contig2922_7970_1) or (H_paniculata_contig455_11419_1) or (H_paniculata_contig3672_9711_1) or (H_paniculata_contig7467_15449_1) or (H_paniculata_contig479_11862_1) or (H_paniculata_contig3149_8500_1) or (H_paniculata_contig492_12093_1) or (H_paniculata_contig3030_8218_1) or (H_paniculata_contig687_14786_1) or (H_paniculata_contig28988_7897_1) or (H_paniculata_contig18039_4355_1) or (H_paniculata_contig9091_16925_1) or (H_paniculata_contig7598_15589_1) or (H_paniculata_contig377_9904_1) or (H_paniculata_contig11024_669_1) or (H_paniculata_contig10536_350_1) or (H_paniculata_contig11571_1008_1) or (H_paniculata_contig6697_14590_1) or (H_paniculata_contig42123_10796_1) or (H_paniculata_contig37308_9831_1 and H_paniculata_contig1592_3429_1) or (H_paniculata_contig21480_5657_1) or (H_paniculata_contig9481_17225_1) or (H_paniculata_contig3516_9358_1) or (H_paniculata_contig3743_9854_1) or (H_paniculata_contig614_13848_1) or (H_paniculata_contig2090_5444_1) or (H_paniculata_contig15710_3315_1) or (H_paniculata_contig10251_172_1) or (H_paniculata_contig15472_3202_1) or (H_paniculata_contig6991_14938_1) or (H_paniculata_contig159_3415_1) or (H_paniculata_contig21525_5676_1) or (H_paniculata_contig8461_16457_1) or (H_paniculata_contig1756_4170_1) or (H_paniculata_contig13413_2131_1) or (H_paniculata_contig65_14332_1) or (H_paniculata_contig15330_3127_1) or (H_paniculata_contig8855_16751_1) or (H_paniculata_contig7512_15492_1) or (H_paniculata_contig1057_371_1) or (H_paniculata_contig675_14656_1) or (H_paniculata_contig2706_7404_1) or (H_paniculata_contig6162_13881_1) or (H_paniculata_contig1250_1570_1) or (H_paniculata_contig5368_12789_1) or (H_paniculata_contig1317_1983_1) or (H_paniculata_contig20892_5439_1) or (H_paniculata_contig128_1758_1) or (H_paniculata_contig7047_15006_1) or (H_paniculata_contig11289_823_1) or (H_paniculata_contig5562_13063_1) or (H_paniculata_contig4194_10761_1) or (H_paniculata_contig1165_1065_1) or (H_paniculata_contig3685_9735_1 and H_paniculata_contig3685_9734_1) or (H_paniculata_contig5108_12406_1) or (H_paniculata_contig4157_10680_1) or (H_paniculata_contig3850_10079_1) or (H_paniculata_contig15330_3127_1 and H_paniculata_contig4102_10573_1) or (H_paniculata_contig1536_3144_1) or (H_paniculata_contig22587_6015_1) or (H_paniculata_contig4973_12171_1) or (H_paniculata_contig2267_6031_1) or (H_paniculata_contig19453_4920_1) or (H_paniculata_contig10986_638_1) or (H_paniculata_contig8341_16359_1) or (H_paniculata_contig1282_1774_1) or (H_paniculata_contig2583_7045_1) or (H_paniculata_contig3685_9734_1) or (H_paniculata_contig554_13026_1) or (H_paniculata_contig5451_12906_1) or (H_paniculata_contig636_14160_1) or (H_paniculata_contig52497_12619_1) or (H_paniculata_contig15220_3072_1 and H_paniculata_contig3479_9276_1 and H_paniculata_contig3479_9277_1) or (H_paniculata_contig1643_3669_1 and H_paniculata_contig1643_3670_1) or (H_paniculata_contig3685_9735_1 and H_paniculata_contig1282_1774_1 and H_paniculata_contig3685_9734_1) or (H_paniculata_contig25375_6911_1) or (H_paniculata_contig5492_12952_1) or (H_paniculata_contig9332_17112_1) or (H_paniculata_contig15805_3373_1) or (H_paniculata_contig3685_9735_1) or (H_paniculata_contig1250_1569_1) or (H_paniculata_contig1025_171_1) or (H_paniculata_contig2890_7884_1 and H_paniculata_contig13186_1993_1) or (H_paniculata_contig2702_7394_1) or (H_paniculata_contig1346_2155_1) or (H_paniculata_contig2293_6135_1) or (H_paniculata_contig37308_9831_1) or (H_paniculata_contig2706_7403_1) or (H_paniculata_contig1882_4684_1) or (H_paniculata_contig955_17271_1) or (H_paniculata_contig17221_4025_1 and H_paniculata_contig3424_9149_1) or (H_paniculata_contig8011_16038_1) or (H_paniculata_contig52497_12619_1 and H_paniculata_contig7677_15677_1) or (H_paniculata_contig65_14331_1 and H_paniculata_contig65_14332_1) or (H_paniculata_contig19453_4920_1 and H_paniculata_contig455_11419_1) or (H_paniculata_contig452_11362_1 and H_paniculata_contig614_13848_1 and H_paniculata_contig17221_4025_1 and H_paniculata_contig3424_9149_1).
- ATP + a [protein]-(L-serine/L-threonine) -> ADP + a [protein] (L-serine/L-threonine) phosphate + H+ in the cytosol. 2.7.11.13-RXN, encoded by (H_paniculata_contig4198_10766_1 and H_paniculata_contig4198_10765_1 and H_paniculata_contig4198_10764_1) or (H_paniculata_contig2816_7685_1) or (H_paniculata_contig1452_2707_1) or (H_paniculata_contig9042_16882_1) or (H_paniculata_contig4554_11426_1) or (H_paniculata_contig2781_7606_1 and H_paniculata_contig260_7097_1 and H_paniculata_contig147_2809_1) or (H_paniculata_contig664_14518_1) or (H_paniculata_contig1257_1612_1 and H_paniculata_contig1257_1613_1) or (H_paniculata_contig97_17372_1 and H_paniculata_contig9576_17285_1) or (H_paniculata_contig3297_8839_1) or (H_paniculata_contig6186_13914_1) or (H_paniculata_contig91_16934_1) or (H_paniculata_contig1036_239_1 and H_paniculata_contig914_16960_1 and H_paniculata_contig18991_4750_1 and H_paniculata_contig7400_15376_1).
- H2O + a double-stranded oligonucleotide -> a double-stranded oligonucleotide + a nucleoside 5'-monophosphate in the cytosol. 3.1.4.1-RXN, encoded by (H_paniculata_contig667_14554_1) or (H_paniculata_contig38_9962_1) or (H_paniculata_contig2859_7786_1) or (H_paniculata_contig2_5109_1) or (H_paniculata_contig2592_7070_1) or (H_paniculata_contig7821_15847_1) or (H_paniculata_contig3216_8656_1) or (H_paniculata_contig50124_12257_1).
- a 1,3-β-D-glucan + H2O -> a 1,3-β-D-glucan + D-glucopyranose in the cytosol. 3.2.1.39-RXN, encoded by (H_paniculata_contig1676_3811_1) or (H_paniculata_contig11185_759_1) or (H_paniculata_contig4708_11719_1).
- a 1,3-β-D-glucan + H2O -> a 1,3-β-D-glucan + α-D-glucopyranose in the cytosol. 3.2.1.58-RXN, encoded by (H_paniculata_contig232_6244_1) or (H_paniculata_contig9470_17219_1) or (H_paniculata_contig1006_51_1).
- a 1,3-α-D-glucan + H2O -> a 1,3-α-D-glucan + D-glucopyranose in the cytosol. 3.2.1.59-RXN, encoded by (H_paniculata_contig7408_15386_1 and H_paniculata_contig9301_17085_1 and H_paniculata_contig3669_9701_1 and H_paniculata_contig66229_14497_1 and H_paniculata_contig2951_8029_1 and H_paniculata_contig6000_13671_1 and H_paniculata_contig63112_14097_1 and H_paniculata_contig5051_12315_1 and H_paniculata_contig9_16849_1 and H_paniculata_contig5588_13102_1) or (H_paniculata_contig9421_17179_1) or (H_paniculata_contig66229_14497_1) or (H_paniculata_contig3669_9701_1) or (H_paniculata_contig6000_13671_1 and H_paniculata_contig5051_12315_1) or (H_paniculata_contig9301_17085_1 and H_paniculata_contig63112_14097_1) or (H_paniculata_contig10393_263_1) or (H_paniculata_contig3669_9701_1 and H_paniculata_contig6000_13671_1 and H_paniculata_contig2951_8029_1 and H_paniculata_contig5051_12315_1) or (H_paniculata_contig7408_15386_1) or (H_paniculata_contig3225_8688_1) or (H_paniculata_contig5588_13102_1) or (H_paniculata_contig17818_4261_1) or (H_paniculata_contig1134_867_1 and H_paniculata_contig4986_12195_1 and H_paniculata_contig7408_15385_1) or (H_paniculata_contig10393_264_1) or (H_paniculata_contig18133_4397_1 and H_paniculata_contig5441_12895_1 and H_paniculata_contig3224_8685_1 and H_paniculata_contig7676_15675_1 and H_paniculata_contig5793_13385_1 and H_paniculata_contig1530_3117_1) or (H_paniculata_contig1060_392_1) or (H_paniculata_contig13709_2285_1) or (H_paniculata_contig4986_12194_1) or (H_paniculata_contig9301_17084_1) or (H_paniculata_contig4040_10456_1).
- a 1,3-α-D-glucan + H2O -> a 1,3-α-D-glucan + D-glucopyranose in the cytosol. 3.2.1.84-RXN, encoded by (H_paniculata_contig17707_4227_1) or (H_paniculata_contig15489_3209_1) or (H_paniculata_contig15489_3208_1) or (H_paniculata_contig21288_5585_1) or (H_paniculata_contig16965_3899_1) or (H_paniculata_contig40408_10457_1 and H_paniculata_contig28760_7840_1 and H_paniculata_contig15489_3208_1 and H_paniculata_contig21288_5585_1 and H_paniculata_contig16965_3899_1) or (H_paniculata_contig15489_3209_1 and H_paniculata_contig40408_10457_1 and H_paniculata_contig28760_7840_1 and H_paniculata_contig15489_3208_1 and H_paniculata_contig21288_5585_1 and H_paniculata_contig16965_3899_1) or (H_paniculata_contig40408_10457_1 and H_paniculata_contig28760_7840_1 and H_paniculata_contig16965_3899_1 and H_paniculata_contig15489_3208_1).
- a 1,3-α-D-glucan + UDP-α-D-glucose -> a 1,3-α-D-glucan + UDP in the cytosol. ALPHA-13-GLUCAN-SYNTHASE-RXN, encoded by (H_paniculata_contig14004_2448_1) or (H_paniculata_contig1394_2411_1).
- a myosin-actin complex + ATP + H2O -> a myosin-actin complex + ADP + phosphate + H+ in the cytosol. ATP phosphohydrolase (protein-secreting), encoded by (H_paniculata_contig8343_16361_1) or (H_paniculata_contig251_6825_1) or (H_paniculata_contig3212_8646_1) or (H_paniculata_contig7639_15632_1) or (H_paniculata_contig2716_7428_1) or (H_paniculata_contig4027_10429_1) or (H_paniculata_contig5102_12394_1) or (H_paniculata_contig9253_17042_1) or (H_paniculata_contig9455_17201_1 and H_paniculata_contig8343_16361_1) or (H_paniculata_contig2006_5158_1) or (H_paniculata_contig6903_14831_1) or (H_paniculata_contig6973_14917_1) or (H_paniculata_contig1879_4669_1) or (H_paniculata_contig6903_14830_1) or (H_paniculata_contig2716_7428_1 and H_paniculata_contig8038_16055_1) or (H_paniculata_contig7231_15206_1) or (H_paniculata_contig9465_17212_1) or (H_paniculata_contig6973_14917_1 and H_paniculata_contig6019_13695_1 and H_paniculata_contig18_4341_1 and H_paniculata_contig9253_17042_1 and H_paniculata_contig8038_16055_1 and H_paniculata_contig10632_412_1 and H_paniculata_contig2716_7428_1) or (H_paniculata_contig8038_16055_1) or (H_paniculata_contig10632_412_1 and H_paniculata_contig6973_14917_1) or (H_paniculata_contig6019_13695_1).
- a kinesin-microtubules complex + ATP + H2O -> a kinesin-microtubules complex + ADP + phosphate + H+ in the cytosol. plus-end-directed microtubule motor, encoded by (H_paniculata_contig15779_3350_1) or (H_paniculata_contig2269_6037_1) or (H_paniculata_contig346_9233_1) or (H_paniculata_contig9784_17434_1) or (H_paniculata_contig7030_14982_1) or (H_paniculata_contig924_17031_1) or (H_paniculata_contig859_16549_1) or (H_paniculata_contig278_7601_1) or (H_paniculata_contig834_16357_1) or (H_paniculata_contig714_15118_1) or (H_paniculata_contig5007_12244_1) or (H_paniculata_contig357_9473_1) or (H_paniculata_contig20916_5449_1) or (H_paniculata_contig7592_15581_1) or (H_paniculata_contig12201_1398_1) or (H_paniculata_contig5628_13151_1) or (H_paniculata_contig2899_7898_1) or (H_paniculata_contig2609_7125_1) or (H_paniculata_contig16288_3605_1) or (H_paniculata_contig2082_5414_1) or (H_paniculata_contig6768_14677_1) or (H_paniculata_contig4897_12053_1) or (H_paniculata_contig8150_16174_1).
- a kinesin-microtubules complex + ATP + H2O -> a kinesin-microtubules complex + ADP + phosphate + H+ in the cytosol. minus-end-directed microtubule motor, encoded by (H_paniculata_contig249_6762_1) or (H_paniculata_contig263_7180_1) or (H_paniculata_contig1465_2780_1) or (H_paniculata_contig859_16549_1) or (H_paniculata_contig3358_8989_1) or (H_paniculata_contig8254_16272_1) or (H_paniculata_contig4892_12039_1) or (H_paniculata_contig5133_12444_1) or (H_paniculata_contig10047_45_1) or (H_paniculata_contig357_9471_1) or (H_paniculata_contig1485_2887_1) or (H_paniculata_contig382_10014_1) or (H_paniculata_contig357_9472_1) or (H_paniculata_contig242_6550_1) or (H_paniculata_contig8181_16202_1) or (H_paniculata_contig4892_12037_1) or (H_paniculata_contig4892_12038_1) or (H_paniculata_contig8254_16273_1) or (H_paniculata_contig8254_16272_1 and H_paniculata_contig4892_12039_1) or (H_paniculata_contig2769_7584_1) or (H_paniculata_contig506_12327_1) or (H_paniculata_contig23343_6291_1) or (H_paniculata_contig1147_955_1) or (H_paniculata_contig1206_1308_1) or (H_paniculata_contig1454_2719_1) or (H_paniculata_contig1187_1199_1) or (H_paniculata_contig2626_7170_1) or (H_paniculata_contig573_13286_1) or (H_paniculata_contig121_1328_1) or (H_paniculata_contig3626_9611_1) or (H_paniculata_contig182_4424_1) or (H_paniculata_contig506_12326_1) or (H_paniculata_contig862_16580_1) or (H_paniculata_contig121_1329_1) or (H_paniculata_contig12860_1794_1) or (H_paniculata_contig51_12391_1).
- a membrane compartment + ATP + H2O -> 2 a membrane compartment + ADP + phosphate + H+ in the cytosol. ATP phosphohydrolase (protein-secreting), encoded by (H_paniculata_contig963_17327_1) or (H_paniculata_contig1601_3490_1) or (H_paniculata_contig7201_15181_1) or (H_paniculata_contig3485_9292_1) or (H_paniculata_contig38726_10116_1) or (H_paniculata_contig9691_17367_1 and H_paniculata_contig7201_15181_1) or (H_paniculata_contig7993_16010_1) or (H_paniculata_contig9691_17367_1) or (H_paniculata_contig3485_9292_1 and H_paniculata_contig7993_16010_1).
- a sulfatide + H2O -> a cerebroside + H+ + sulfate in the cytosol. arylsulfatase A, encoded by H_paniculata_contig76384_15631_1.
- 3'-phosphoadenylyl-sulfate + a cerebroside -> a sulfatide + adenosine 3',5'-bisphosphate + H+ in the cytosol. 3'-phosphoadenosine-5'-phosphosulfate-cerebroside sulfotransferase, encoded by (H_paniculata_contig2506_6819_1 and H_paniculata_contig4852_11971_1) or (H_paniculata_contig682_14740_1) or (H_paniculata_contig4852_11971_1) or (H_paniculata_contig2506_6819_1) or (H_paniculata_contig5675_13214_1) or (H_paniculata_contig6840_14766_1) or (H_paniculata_contig21359_5611_1) or (H_paniculata_contig2456_6656_1) or (H_paniculata_contig3101_8386_1).
- a (1→4)-α-D-glucan + H2O -> a (1→4)-α-D-glucan + D-glucopyranose in the cytosol. MALTODEXGLUCOSID-RXN, encoded by (H_paniculata_contig21288_5585_1) or (H_paniculata_contig15489_3208_1) or (H_paniculata_contig1797_4327_1) or (H_paniculata_contig15903_3422_1) or (H_paniculata_contig15489_3209_1).
- a (1→4)-α-D-glucan + H2O -> a (1→4)-α-D-glucan + β-maltose in the cytosol. RXN-1827, encoded by (H_paniculata_contig2996_8131_1) or (H_paniculata_contig27855_7611_1) or (H_paniculata_contig27855_7611_1 and H_paniculata_contig3323_8908_1) or (H_paniculata_contig3323_8908_1).
- a (1→4)-α-D-glucan -> starch in the cytosol. (1->4)-alpha-D-glucan:(1->4)-alpha-D-glucan 6-alpha-D-[(1->4)-alpha-D-glucano]-transferase, encoded by H_paniculata_contig16348_3633_1.
- UDP-α-D-galactose + N-Acetyl-D-glucosamine -> β-D-galactosyl-(1→4)-N-acetyl-D-glucosamine + UDP + H+ in the cytosol. Gal-T, encoded by H_paniculata_contig7596_15587_1.
- S-adenosyl-L-methionine + a [phosphatase 2A protein] C-terminal L-leucine -> S-adenosyl-L-homocysteine + a [phosphatase 2A protein] C-terminal L-leucine methyl ester in the cytosol. LCMT1, encoded by (H_paniculata_contig4678_11650_1) or (H_paniculata_contig9445_17196_1).
- a [phosphatase 2A protein] C-terminal L-leucine methyl ester + H2O -> a [phosphatase 2A protein] C-terminal L-leucine + methanol + H+ in the cytosol. PME-1, encoded by (H_paniculata_contig8384_16394_1) or (H_paniculata_contig2350_6348_1).
- a menaquinol [cytosol] + 2 an oxidized c-type cytochrome [extracellular] -> a menaquinone [cytosol] + 2 H+ [extracellular] + 2 a reduced c-type cytochrome [extracellular]. menaquinol-cytochrome c reductase, encoded by (H_paniculata_contig3957_10277_1) or (H_paniculata_contig2103_5492_1) or (H_paniculata_contig5520_12999_1) or (H_paniculata_contig22362_5952_1) or (H_paniculata_contig59937_13655_1) or (H_paniculata_contig468_11652_1) or (H_paniculata_contig7879_15897_1).
- a menaquinone + NADH + H+ -> a menaquinol + NAD+ in the cytosol. RXN-20991, encoded by (H_paniculata_contig745_15429_1) or (H_paniculata_contig6689_14580_1) or (H_paniculata_contig9317_17099_1) or (H_paniculata_contig10736_465_1).
- (S)-dihydroorotate + a menaquinone -> orotate + a menaquinol in the cytosol. RXN0-6554, encoded by H_paniculata_contig14621_2771_1.
- NADH + a menaquinone + H+ -> a menaquinol + NAD+ in the cytosol. RXN0-5388, encoded by (H_paniculata_contig745_15429_1) or (H_paniculata_contig6689_14580_1) or (H_paniculata_contig9317_17099_1) or (H_paniculata_contig10736_465_1).
- palmitoleoyl-CoA + a [Wnt protein]-L-serine -> coenzyme A + a [Wnt protein]-O-palmitoleoyl-L-serine in the cytosol. RXN-16481, encoded by H_paniculata_contig334_8953_1.
- a [Wnt protein]-O-palmitoleoyl-L-serine + H2O -> a [Wnt protein]-L-serine + palmitoleate + H+ in the cytosol. RXN-16482, encoded by H_paniculata_contig1769_4216_1.
- H2O + chitin -> chitin + N-Acetyl-D-glucosamine in the cytosol. D-Mannitol:NAD+ 2-oxidoreductase, encoded by (H_paniculata_contig13862_2369_1) or (H_paniculata_contig6010_13686_1).